Pathway: Cutin, suberine and wax biosynthesis - Mycolicibacterium pallens
KEGG pathway mpae00073
Organism: Mycolicibacterium pallens (Prokaryotes > Bacteria > Actinomycetota > Mycolicibacterium)
Projected from a reference pathway through KEGG orthologs, so not all of it need apply to this organism.
Class: Metabolism > Lipid metabolism

[Reactions]
Long-chain acyl-CoA + Primary alcohol => Wax ester. Long-chain acyl-CoA + Long-chain alcohol <=> CoA + Wax ester (R13459, EC 2.3.1.75). Catalysed by wax synthase / diacylglycerol O-acyltransferase: K0O64_00410, K0O64_01430, K0O64_06350, K0O64_07585, K0O64_11925, K0O64_18370, K0O64_20000, K0O64_22305, K0O64_27190.
Long-chain acyl-CoA => Long-chain alcohol. Long-chain acyl-CoA + 2 NADPH + 2 H+ <=> Long-chain alcohol + 2 NADP+ + CoA (R10104, EC 1.2.1.84). Catalysed by alcohol-forming fatty acyl-CoA reductase: K0O64_06740.
